Anther and pollen development

Organism: Corchorus olitorius
Source: Plant Reactome R-COL-8986768; GO: anther development (GO:0048653)

Inferred computationally, by protein orthology, from the curated rice pathway; names of forms and residue numbers follow that pathway's proteins.

Part of: Reproductive structure development

Steps (the source gives no order):

1. MSP1-TPD1A complex formation
Inputs: A0A1R3JSW0 + A0A1R3J7F6
Outputs: MSP1-TPD1A receptor complex
Location: plasma membrane
Where:
  MSP1-TPD1A receptor complex = complex of A0A1R3JSW0, A0A1R3J7F6

2. TDR1-TIP2 complex formation
Inputs: A0A1R3JD51 + A0A1R3J5N6
Outputs: TDR-TIP2 complex
Location: nucleoplasm
Inhibitors (-): A0A1R3J5N6
Where:
  TDR-TIP2 complex = complex of A0A1R3JD51, A0A1R3J5N6

3. Localization of CP1
Outputs: A0A1R3GYR2
Location: extracellular region

4. Localization of DEX1
Outputs: Homologues of DEX1
Location: endoplasmic reticulum membrane
Where:
  Homologues of DEX1 = any of A0A1R3JS25, A0A1R3JRL6

5. Localization of DPW
Outputs: Homologues of DPW
Location: plastid
Where:
  Homologues of DPW = any of A0A1R3HET3, A0A1R3HES5, A0A1R3J2S5

Genes (10): A0A1R3GYR2, A0A1R3HES5, A0A1R3HET3, A0A1R3J2S5, A0A1R3J5N6, A0A1R3J7F6, A0A1R3JD51, A0A1R3JRL6, A0A1R3JS25, A0A1R3JSW0